Murein Recycling in Planococcus maritimus Y42
Subsystem of EMBL GEMs Planococcus maritimus Y42, a genome-scale metabolic model of Planococcus maritimus Y42. It holds 9 reactions and 5 genes.
The model file names no subsystems; reactions are grouped by the subsystem or pathway that their identifiers have in BiGG, VMH, KEGG or MetaCyc, so a group may be only a fragment of its pathway.

1. Murein D,D-endopeptidase (murein5px4p) (periplasm) (MDDEP3pp)
   H2O + Two disacharide linked murein units, pentapeptide crosslinked tetrapeptide (A2pm->D-ala) (middle of chain) => Two linked disacharide pentapeptide and tetrapeptide murein units (uncrosslinked, middle of chain)  (periplasm)
   Genes: WP_077589936.1

2. Murein D,D-endopeptidase (murein4px4px4p) (periplasm) (MDDEP4pp)
   H2O + Three disacharide linked murein units (tetrapeptide crosslinked tetrapeptide (A2pm->D-ala) & tetrapeptide corsslinked tetrapeptide (A2pm->D-ala)) (middle of chain) => Three disacharide linked murein units (tetrapeptide crosslinked tetrapeptide (A2pm->D-ala), one uncrosslinked tetrapaptide) (middle of chain)  (periplasm)
   Genes: WP_077589936.1

3. Murein lytic transglycosylase (murein4px4p4p) (periplasm) (MLTGY4pp)
   Three disacharide linked murein units (tetrapeptide crosslinked tetrapeptide (A2pm->D-ala), one uncrosslinked tetrapaptide) (middle of chain) => N-Acetyl-D-glucosamine(anhydrous)N-Acetylmuramyl-tetrapeptide + Two disacharide linked murein units, tetrapeptide corsslinked tetrapeptide (A2pm->D-ala) (middle of chain)  (periplasm)

4. N-Acetyl-D-glucosamine(anhydrous)N-Acetylmuramyl-tetrapeptide amidase (periplasm) (AGM4PApp)
   N-Acetyl-D-glucosamine(anhydrous)N-Acetylmuramyl-tetrapeptide + H2O => L-alanine-D-glutamate-meso-2,6-diaminoheptanedioate-D-alanine + N-Acetyl-D-glucosamine(anhydrous)N-Acetylmuramic acid  (periplasm)
   Genes: WP_077589087.1

5. Murein D,D-endopeptidase (murein4px4p) (periplasm) (MDDEP1pp)
   H2O + Two disacharide linked murein units, tetrapeptide corsslinked tetrapeptide (A2pm->D-ala) (middle of chain) => Two linked disacharide tetrapeptide murein units (uncrosslinked, middle of chain)  (periplasm)
   Genes: WP_077589936.1

6. Murein lytic transglycosylase (murein4p4p) (periplasm) (MLTGY1pp)
   Two linked disacharide tetrapeptide murein units (uncrosslinked, middle of chain) => 2 N-Acetyl-D-glucosamine(anhydrous)N-Acetylmuramyl-tetrapeptide  (periplasm)

7. Murein L,D-endopeptidase (murein5px3p) (periplasm) (MLDEP2pp)
   H2O + Two disacharide linked murein units, pentapeptide corsslinked tripeptide (A2pm->A2pm) (middle of chain) => Two linked disacharide pentapeptide and tripeptide murein units (uncrosslinked, middle of chain)  (periplasm)
   Genes: WP_077589608.1 or WP_077591216.1 or WP_077591427.1

8. Murein lytic transglycosylase (murein4p3p) (periplasm) (MLTGY2pp)
   Two linked disacharide tetrapeptide and tripeptide murein units (uncrosslinked, middle of chain) => N-Acetyl-D-glucosamine(anhydrous)N-Acetylmuramyl-tripeptide + N-Acetyl-D-glucosamine(anhydrous)N-Acetylmuramyl-tetrapeptide  (periplasm)

9. N-Acetyl-D-glucosamine(anhydrous)N-Acetylmuramyl-tripeptide amidase (periplasm) (AGM3PApp)
   N-Acetyl-D-glucosamine(anhydrous)N-Acetylmuramyl-tripeptide + H2O => L-alanine-D-glutamate-meso-2,6-diaminoheptanedioate + N-Acetyl-D-glucosamine(anhydrous)N-Acetylmuramic acid  (periplasm)
   Genes: WP_077589087.1